Organism: Sorghum bicolor. PlantSEED functional roles with their genes and reactions; genes were assigned by protein similarity to curated Arabidopsis enzymes.

Cholinephosphate cytidylyltransferase (EC 2.7.7.15)
  genes: Sobic.001G282900, Sobic.004G058200, Sobic.007G051200
  CTP + H+ + Phosphocholine <=> PPi + CDPcholine
Diacylglycerol cholinephosphotransferase (EC 2.7.8.2)
  genes: Sobic.004G016400, Sobic.010G077100
  CDPcholine + 1,2-Diacyl-sn-glycerol <=> CMP + H+ + Lecithin
Phospholipase D (EC 3.1.4.4)
  genes: Sobic.001G320200, Sobic.001G529800, Sobic.002G282500, Sobic.003G050400, Sobic.003G147000, Sobic.008G183400, Sobic.009G062600, Sobic.010G185600
  H2O + Lecithin <=> H+ + Choline + L-PHOSPHATIDATE
Phosphoethanolamine N-methyltransferase (EC 2.1.1.103)
  genes: Sobic.003G266500, Sobic.003G266600, Sobic.009G218900
  S-Adenosyl-L-methionine + Phosphoethanolamine <=> S-Adenosyl-homocysteine + H+ + N-Methylethanolamine phosphate
  S-Adenosyl-homocysteine + H+ + Phosphocholine => S-Adenosyl-L-methionine + Phosphodimethylethanolamine
  S-Adenosyl-L-methionine + N-Methylethanolamine phosphate <=> S-Adenosyl-homocysteine + H+ + Phosphodimethylethanolamine
L-Serine decarboxylase (EC 4.1.1.-)
  genes: Sobic.004G170200
  L-Serine + H+ => CO2 + Aminoethanol
Ethanolamine kinase (EC 2.7.1.82)
  genes: Sobic.002G214400
  ATP + Aminoethanol <=> ADP + H+ + Phosphoethanolamine

PlantSEED subsystem: Choline biosynthesis.
Class: Lipids
MetaCyc pathways covered: choline biosynthesis I; choline biosynthesis II; choline biosynthesis III